Pathway: Nucleotide excision repair - Clostridium saccharolyticum WM1
KEGG pathway csh03420
Organism: Clostridium saccharolyticum WM1 (Prokaryotes > Bacteria > Clostridia > Lacrimispora)
The steps and any description are KEGG's general ones. This genome's genes are matched to them by orthology.
Class: Genetic Information Processing > Replication and repair

Nucleotide excision repair (NER) is a mechanism to recognize and repair bulky DNA damage caused by compounds, environmental carcinogens, and exposure to UV-light. In humans hereditary defects in the NER pathway are linked to at least three diseases: xeroderma pigmentosum (XP), Cockayne syndrome (CS), and trichothiodystrophy (TTD). The repair of damaged DNA involves at least 30 polypeptides within two different sub-pathways of NER known as transcription-coupled repair (TCR-NER) and global genome repair (GGR-NER). TCR refers to the expedited repair of lesions located in the actively transcribed strand of genes by RNA polymerase II (RNAP II). In GGR-NER the first step of damage recognition involves XPC-hHR23B complex together with XPE complex (in prokaryotes, uvrAB complex). The following steps of GGR-NER and TCR-NER are similar.

Genes:
- Closa_4074: transcription-repair coupling factor [K03723; EC 5.6.2.4]
- Closa_1442: excinuclease ABC, A subunit [K03701]
- Closa_2954: excinuclease ABC, A subunit [K03701]
- Closa_0800: excinuclease ABC, B subunit [K03702]
- Closa_1083: excinuclease ABC, C subunit [K03703]
- Closa_1310: UvrD/REP helicase [K03657; EC 5.6.2.4]
- Closa_1727: UvrD/REP helicase [K03657; EC 5.6.2.4]
- Closa_3917: helicase [K03657; EC 5.6.2.4]
- Closa_3489: UvrD/REP helicase [K03657; EC 5.6.2.4]
- Closa_1111: DNA ligase, NAD-dependent [K01972; EC 6.5.1.2]
- Closa_3315: DNA ligase, NAD-dependent [K01972; EC 6.5.1.2]
- Closa_1343: helicase c2 [K10844; EC 5.6.2.3]
